UMP biosynthesis via de novo pathway in Lichenicola cladoniae

Class: Pyrimidine metabolism. Proteins placed by automatic annotation (unreviewed entries).

Sub-pathway: (S)-dihydroorotate from bicarbonate
Step 1 of 3: carbamoyl-phosphate synthase (glutamine-hydrolyzing) (EC 6.3.5.5); glutaminase (EC 3.5.1.2). Genes: carA (HN018_05675, A0A6M8HMN0)
  hydrogencarbonate + L-glutamine + 2 ATP + H2O = carbamoyl phosphate + L-glutamate + 2 ADP + phosphate + 2 H(+) [RHEA:18633]
  L-glutamine + H2O = L-glutamate + NH4(+) [RHEA:15889]
Step 1 of 3: carbamoyl-phosphate synthase (glutamine-hydrolyzing) (EC 6.3.5.5); carbamoyl-phosphate synthase (ammonia) (EC 6.3.4.16). Genes: carB (HN018_05665, A0A6M8HMS1)
  hydrogencarbonate + L-glutamine + 2 ATP + H2O = carbamoyl phosphate + L-glutamate + 2 ADP + phosphate + 2 H(+) [RHEA:18633]
  hydrogencarbonate + NH4(+) + 2 ATP = carbamoyl phosphate + 2 ADP + phosphate + 2 H(+) [RHEA:18029]
Step 2 of 3: aspartate carbamoyltransferase (EC 2.1.3.2). Genes: pyrB (HN018_17145, A0A6M8HT66)
  carbamoyl phosphate + L-aspartate = N-carbamoyl-L-aspartate + phosphate + H(+) [RHEA:20013]

Sub-pathway: orotate from (S)-dihydroorotate (quinone route)
Step 1 of 1: dihydroorotate dehydrogenase (quinone) (EC 1.3.5.2). Genes: HN018_04595 (A0A6M8HM59)
  (S)-dihydroorotate + a quinone = orotate + a quinol [RHEA:30187]

Sub-pathway: UMP from orotate
Step 1 of 2: orotate phosphoribosyltransferase (EC 2.4.2.10). Genes: pyrE (HN018_12925, A0A6M8HVS0)
  orotidine 5'-phosphate + diphosphate = orotate + 5-phospho-alpha-D-ribose 1-diphosphate [RHEA:10380]
Step 2 of 2: orotidine-5'-phosphate decarboxylase (EC 4.1.1.23). Genes: pyrF (HN018_01600, A0A6M8HJZ1)
  orotidine 5'-phosphate + H(+) = UMP + CO2 [RHEA:11596]
